Organism: Cycloclasticus zancles 78-ME. Proteins placed by automatic annotation (unreviewed entries).

Member: dTDP-4-dehydrorhamnose 3,5-epimerase (EC 5.1.3.13). Genes: CYCME_0443 (S5T5G6), rfbC (CYCME_1404, S5TFV7)
  dTDP-4-dehydro-6-deoxy-alpha-D-glucose = dTDP-4-dehydro-beta-L-rhamnose [RHEA:16969]
Member: dTDP-4-dehydrorhamnose reductase (EC 1.1.1.133). Genes: rfbD (CYCME_1403, S5T7G9), CYCME_0442 (S5TUU1)
  dTDP-beta-L-rhamnose + NADP(+) = dTDP-4-dehydro-beta-L-rhamnose + NADPH + H(+) [RHEA:21796]

Pathway: dTDP-L-rhamnose biosynthesis (carbohydrate biosynthesis) in Cycloclasticus zancles 78-ME.
